Organism: Lupinus albus
Source: MapMan bin assignment (PLAZA 5.0)

Genes assigned to this bin (1):
- Lalb_Chr01g0006771

MapMan bin: Cell wall organisation > sporopollenin > biosynthesis > medium-chain fatty acid hydroxylase (DEX2)
Identifier: 21.8.1.7
Parent bin: Cell wall organisation > sporopollenin > biosynthesis
